Gut microbiome atlas model msp_0816c: Aminoacyl-tRNA biosynthesis
Organism: unclassified Lachnospiraceae (metagenomic species pangenome msp_0816c)
18 reactions.
The model file names no subsystems; reactions are grouped by the subsystem or pathway that their identifiers have in BiGG, VMH, KEGG or MetaCyc, so a group may be only a fragment of its pathway.

1. L-Tyrosine:tRNA(Tyr) ligase (AMP-forming), EC 6.1.1.1
   ATP + H+ + L-Tyrosine + tRNA(Tyr) => PPi + AMP + L-Tyrosyl-tRNA(Tyr)  (cytosol)

2. L-Alanine:tRNA(Ala) ligase (AMP-forming), EC 6.1.1.7
   ATP + L-Alanine + H+ + tRNA(Ala) => PPi + AMP + L-Alanyl-tRNA  (cytosol)

3. L-Arginine:tRNA(Arg) ligase (AMP-forming), EC 6.1.1.19
   ATP + L-Arginine + H+ + tRNA(Arg) => PPi + AMP + L-Arginyl-tRNA  (cytosol)

4. L-Asparagine:tRNA(Asn) ligase (AMP-forming), EC 6.1.1.22
   ATP + H+ + L-Asparagine + tRNA(Asn) => PPi + AMP + Asn-tRNA(Asn)  (cytosol)

5. L-Cysteine:tRNA(Cys) ligase (AMP-forming), EC 6.1.1.16
   ATP + H+ + L-Cysteine + tRNA(Cys) => PPi + AMP + L-Cysteinyl-tRNA(Cys)  (cytosol)

6. L-Glutamine:tRNA(Gln) ligase (AMP-forming), EC 6.1.1.18
   ATP + L-Glutamine + H+ + tRNA(Gln) => PPi + AMP + Gln-tRNA(Gln)  (cytosol)

7. Glycine:tRNA(Gly) ligase (AMP-forming), EC 6.1.1.14
   ATP + Glycine + H+ + tRNA(Gly) => PPi + AMP + Glycyl-tRNA(Gly)  (cytosol)

8. L-Histidine:tRNA(His) ligase (AMP-forming), EC 6.1.1.21
   ATP + H+ + L-Histidine + tRNA(His) => PPi + AMP + L-Histidyl-tRNA(His)  (cytosol)

9. L-Isoleucine:tRNA(Ile) ligase (AMP-forming), EC 6.1.1.5
   ATP + H+ + L-Isoleucine + tRNA(Ile) => PPi + AMP + L-Isoleucyl-tRNA(Ile)  (cytosol)

10. L-Leucine:tRNA(Leu) ligase (AMP-forming), EC 6.1.1.4
   ATP + H+ + L-Leucine + tRNA(Leu) => PPi + AMP + L-Leucyl-tRNA  (cytosol)

11. L-Methionine:tRNAMet ligase (AMP-forming), EC 6.1.1.10
   ATP + L-Methionine + H+ + tRNA(Met) => PPi + AMP + L-Methionyl-tRNA  (cytosol)

12. L-Phenylalanine:tRNA(Ala) ligase (AMP-forming), EC 6.1.1.20
   ATP + L-Phenylalanine + H+ + tRNA(Phe) => PPi + AMP + L-Phenylalanyl-tRNA(Phe)  (cytosol)

13. L-Proline:tRNA(Pro) ligase (AMP-forming), EC 6.1.1.15
   ATP + H+ + L-Proline + tRNA(Pro) => PPi + AMP + L-Prolyl-tRNA(Pro)  (cytosol)

14. L-Serine:tRNA(Ser) ligase (AMP-forming), EC 6.1.1.11
   ATP + L-Serine + tRNA(Ser) => PPi + AMP + L-Seryl-tRNA(Ser)  (cytosol)

15. L-Threonine:tRNA(Thr) ligase (AMP-forming), EC 6.1.1.3
   ATP + L-Threonine + tRNA(Thr) => PPi + AMP + L-Threonyl-tRNA(Thr)  (cytosol)

16. L-Tryptophan -tRNA(Trp) ligase (AMP-forming), EC 6.1.1.2
   ATP + L-Tryptophan + H+ + tRNA(Trp) => PPi + AMP + L-Tryptophanyl-tRNA(Trp)  (cytosol)

17. L-Valine:tRNAVal ligase (AMP-forming), EC 6.1.1.9
   ATP + H+ + L-Valine + tRNA(Val) => PPi + AMP + L-Valyl-tRNA(Val)  (cytosol)

18. L-Aspartate:tRNA(Asp) ligase (AMP-forming), EC 6.1.1.12, 6.1.1.23
   ATP + L-Aspartate + H+ + tRNA(Asp) => PPi + AMP + L-Aspartyl-tRNA(Asp)  (cytosol)